One subsystem of 2315729.3 (emmamglass/ProbioticsAndWomensHealth), a genome-scale metabolic model of Paenibacillus ottowii: 22 reactions and 39 genes.
The model file names no subsystems; reactions are grouped by the subsystem or pathway that their identifiers have in BiGG, VMH, KEGG or MetaCyc, so a group may be only a fragment of its pathway.
The model names genes by KEGG entries, such as pms:KNP414_06207. These are probably homologs, not this organism's own genes.

1. Lactose galactohydrolase, EC 3.2.1.108
   beta-Lactose + H2O <=> beta D-Galactose + ALPHA-D-GLUCOSE  (cytosol)
   Genes: pms:KNP414_06207 or ppm:PPSC2_03360 or ega:AL523_00795 or grc:GI584_08315 or fmg:HYN48_03960 or tep:TepRe1_0750 or ppm:PPSC2_01420 or kpnk:BN49_2708

2. Melibiose Galactohydrolase, EC 3.2.1.22
   Melibiose + H2O <=> alpha-D-Galactose + ALPHA-D-GLUCOSE  (cytosol)
   Genes: ppq:PPSQR21_005860 or ppq:PPSQR21_010500 or ppo:PPM_0958 or ppq:PPSQR21_007560 or ppeo:ABE82_11720 or ppm:PPSC2_12010 or ppm:PPSC2_05095 or ppm:PPSC2_12910

3. R06070, EC 3.2.1.-, 3.2.1.22
   Melitose + H2O <=> Sucrose + alpha-D-Galactose  (cytosol)
   Genes: ppq:PPSQR21_005860 or ppq:PPSQR21_010500 or ppo:PPM_0958 or ppq:PPSQR21_007560 or ppeo:ABE82_11720 or ppm:PPSC2_12010 or ppm:PPSC2_05095 or ppm:PPSC2_12910

4. Sucrose Alpha-Glucohydrolase, EC 3.2.1.10, 3.2.1.20, 3.2.1.26
   H2O + Sucrose <=> D-Fructose + ALPHA-D-GLUCOSE  (cytosol)
   Genes: saca:FFV09_16835 or ppoy:RE92_06335 or ppq:PPSQR21_004400 or ppm:PPSC2_01655 or laci:CW733_16145 or dco:SAMEA4475696_1400 or ppq:PPSQR21_024760 or ppq:PPSQR21_044390

5. Stachyose Fructohydrolase, EC 3.2.1.26
   H2O + Stachyose <=> D-Fructose + Manninotriose  (cytosol)
   Genes: ppoy:RE92_06335 or ppm:PPSC2_01655 or ppq:PPSQR21_024760 or ppq:PPSQR21_044390

6. Raffinose Fructohydrolase, EC 3.2.1.26
   H2O + Melitose <=> D-Fructose + Melibiose  (cytosol)
   Genes: ppoy:RE92_06335 or ppm:PPSC2_01655 or ppq:PPSQR21_024760 or ppq:PPSQR21_044390

7. Manninotriose Galactohydrolase, EC 3.2.1.22
   Manninotriose + H2O <=> Galactose + Melibiose  (cytosol)
   Genes: ppq:PPSQR21_005860 or ppq:PPSQR21_010500 or ppo:PPM_0958 or ppq:PPSQR21_007560 or ppeo:ABE82_11720 or ppm:PPSC2_12010 or ppm:PPSC2_05095 or ppm:PPSC2_12910

8. Galactosylglycerol Galactohydrolase, EC 3.2.1.22
   Galactosylglycerol + H2O <=> Glycerol + Galactose  (cytosol)
   Genes: ppq:PPSQR21_005860 or ppq:PPSQR21_010500 or ppo:PPM_0958 or ppq:PPSQR21_007560 or ppeo:ABE82_11720 or ppm:PPSC2_12010 or ppm:PPSC2_05095 or ppm:PPSC2_12910

9. Melibiitol Galactohydrolase, EC 3.2.1.22
   Melibiitol + H2O <=> Sorbitol + Galactose  (cytosol)
   Genes: ppq:PPSQR21_005860 or ppq:PPSQR21_010500 or ppo:PPM_0958 or ppq:PPSQR21_007560 or ppeo:ABE82_11720 or ppm:PPSC2_12010 or ppm:PPSC2_05095 or ppm:PPSC2_12910

10. Epimelibiose Galactohydrolase, EC 3.2.1.22
   Epimelibiose + H2O <=> D-Mannose + Galactose  (cytosol)
   Genes: ppq:PPSQR21_005860 or ppq:PPSQR21_010500 or ppo:PPM_0958 or ppq:PPSQR21_007560 or ppeo:ABE82_11720 or ppm:PPSC2_12010 or ppm:PPSC2_05095 or ppm:PPSC2_12910

11. 3-O-Alpha-D-Galactosyl-1D-Myo-Inositol Galactohydrolase, EC 3.2.1.22
   Galactinol + H2O <=> L-Inositol + Galactose  (cytosol)
   Genes: ppq:PPSQR21_005860 or ppq:PPSQR21_010500 or ppo:PPM_0958 or ppq:PPSQR21_007560 or ppeo:ABE82_11720 or ppm:PPSC2_12010 or ppm:PPSC2_05095 or ppm:PPSC2_12910

12. ATP:D-galactose 1-phosphotransferase, EC 2.7.1.6
   ATP + Galactose <=> D-Galactose 1-phosphate + ADP + H+  (cytosol)
   Genes: ppoy:RE92_06600 or ppoy:RE92_18325

13. UDPglucose:alpha-D-galactose-1-phosphate uridylyltransferase, EC 2.7.7.12
   UDP-glucose + D-Galactose 1-phosphate <=> UDP-galactose + Glucose-1-phosphate  (cytosol)
   Genes: ppoy:RE92_18335

14. UDP-D-galactopyranose furanomutase, EC 5.4.99.9
   UDP-galactose <=> UDP-D-galacto-1,4-furanose  (cytosol)
   Genes: sus:Acid_0349

15. 4-epimerase, EC 5.1.3.2
   UDP-glucose <=> UDP-galactose  (cytosol)
   Genes: syv:AWQ23_08780 or ppq:PPSQR21_040530 or erf:FIU90_05980 or ppm:PPSC2_18910

16. R03634, EC 3.2.1.22
   Stachyose + H2O <=> Melitose + alpha-D-Galactose  (cytosol)
   Genes: ppq:PPSQR21_005860 or ppq:PPSQR21_010500 or ppo:PPM_0958 or ppq:PPSQR21_007560 or ppeo:ABE82_11720 or ppm:PPSC2_12010 or ppm:PPSC2_05095 or ppm:PPSC2_12910

17. ATP:D-tagatose-6-phosphate 1-phosphotransferase, EC 2.7.1.11, 2.7.1.144, 2.7.1.56
   D-Tagatose 6-phosphate + ATP <=> D-Tagatose 1,6-biphosphate + ADP + H+  (cytosol)
   Genes: ppoy:RE92_13845 or ppq:PPSQR21_017780

18. D-Tagatose 1,6-Bisphosphate D-Glyceraldehyde-3-Phosphate-Lyase (Glycerone-Phosphate-Forming), EC 4.1.2.40
   D-Tagatose 1,6-biphosphate <=> Glycerone-phosphate + Glyceraldehyde3-phosphate  (cytosol)
   Genes: sus:Acid_1436

19. CTP:D-Tagatose 6-phosphate 1-phosphotransferase, EC 2.7.1.11
   CTP + D-Tagatose 6-phosphate <=> H+ + CDP + D-Tagatose 1,6-biphosphate  (cytosol)
   Genes: ppq:PPSQR21_017780

20. ITP:D-Tagatose 6-phosphate 1-phosphotransferase, EC 2.7.1.11
   ITP + D-Tagatose 6-phosphate <=> H+ + IDP + D-Tagatose 1,6-biphosphate  (cytosol)
   Genes: ppq:PPSQR21_017780

21. UTP:D-Tagatose 6-phosphate 1-phosphotransferase, EC 2.7.1.11
   UTP + D-Tagatose 6-phosphate <=> UDP + H+ + D-Tagatose 1,6-biphosphate  (cytosol)
   Genes: ppq:PPSQR21_017780

22. Protein-N(pai)-phosphohistidine:sugar N(pai)-phosphotransferase, EC 2.7.1.69
   Protein N-pros-phosphohistidine + beta-Lactose <=> Lactose-6-phosphate + Protein histidine  (cytosol)
   Genes: dpm:FNV33_06650 or str:Sterm_3458 or scv:A4G25_04595 or sga:GALLO_0187

Subsystem: Galactose metabolism